A KEGG organism pathway
Organism: Pseudomonas cichorii (Prokaryotes > Bacteria > other Gammaproteobacteria > Pseudomonas)
Derived from the reference map by orthology, which does not show that the pathway is active here.

Reactions:
  L-4-Hydroxyphenylglycine + L-Arginine + L-Serine => Nocardicin G. 5 ATP + 3 L-4-Hydroxyphenylglycine + L-Arginine + L-Serine + H2O <=> 5 AMP + 5 Diphosphate + Nocardicin G + L-4-Hydroxyphenylglycyl-L-arginine (R10880). Catalysed by MbtH protein: PCH70_31410, PCH70_25880.
  L-Aspartate => 4-Phospho-L-aspartate. ATP + L-Aspartate <=> ADP + 4-Phospho-L-aspartate (R00480, EC 2.7.2.4). Catalysed by aspartate kinase: PCH70_13630.
  Sulfate => Adenylyl sulfate. ATP + Sulfate <=> Diphosphate + Adenylyl sulfate (R00529, EC 2.7.7.4). Catalysed by bifunctional enzyme CysN/CysC: PCH70_42590; sulfate adenylyltransferase subunit 2: PCH70_42600.
  Pyruvate + L-Aspartate 4-semialdehyde => (2S,4S)-4-Hydroxy-2,3,4,5-tetrahydrodipicolinate. L-Aspartate 4-semialdehyde + Pyruvate <=> (2S,4S)-4-Hydroxy-2,3,4,5-tetrahydrodipicolinate + H2O (R10147, EC 4.3.3.7). Catalysed by 4-hydroxy-tetrahydrodipicolinate synthase: PCH70_34000, PCH70_36620.
  (2S,4S)-4-Hydroxy-2,3,4,5-tetrahydrodipicolinate => 2,3,4,5-Tetrahydrodipicolinate. 2,3,4,5-Tetrahydrodipicolinate + NAD+ + H2O <=> (2S,4S)-4-Hydroxy-2,3,4,5-tetrahydrodipicolinate + NADH + H+ (R04198, EC 1.17.1.8). Catalysed by 4-hydroxy-tetrahydrodipicolinate reductase: PCH70_07740.
  (2S,4S)-4-Hydroxy-2,3,4,5-tetrahydrodipicolinate => 2,3,4,5-Tetrahydrodipicolinate. 2,3,4,5-Tetrahydrodipicolinate + NADP+ + H2O <=> (2S,4S)-4-Hydroxy-2,3,4,5-tetrahydrodipicolinate + NADPH + H+ (R04199, EC 1.17.1.8). Catalysed by 4-hydroxy-tetrahydrodipicolinate reductase: PCH70_07740.
  Tabtoxinine-beta-lactam => N1-Acetyl-tabtoxinine-beta-lactam. Acetyl-CoA + Tabtoxinine-beta-lactam <=> CoA + N1-Acetyl-tabtoxinine-beta-lactam (R10893, EC 2.3.1.-). Catalysed by acetyltransferase: PCH70_47030.

Other genes on the map:
  PCH70_30970: aspartate-semialdehyde dehydrogenase [K00133; EC 1.2.1.11]

Compounds on the reference map, across all species:
S-Adenosyl-L-methionine; Pyruvate; L-Aspartate; Sulfate; L-Arginine; L-Serine; L-Tyrosine; L-Threonine; Adenylyl sulfate; L-Aspartate 4-semialdehyde; Isonocardicin A; 3-(4-Hydroxyphenyl)pyruvate; Nocardicin E; Nocardicin A; 4-Phospho-L-aspartate; (S)-4-Hydroxymandelate; 4-Hydroxyphenylglyoxylate; 2,3,4,5-Tetrahydrodipicolinate; N-Acetyl-L-2-amino-6-oxopimelate; L-4-Hydroxyphenylglycine; SQ 26180; Nocardicin C; Isonocardicin C; Nocardicin G; (2S,4S)-4-Hydroxy-2,3,4,5-tetrahydrodipicolinate; C20911; C20912; C20913; C20914; C20915; C20916; Tabtoxin; Tabtoxinine-beta-lactam; Isotabtoxin; Tabtoxinine-delta-lactam; N1-Acetyl-tabtoxinine-beta-lactam; Sulfazecin; MM 42842; 3alpha-Hydroxy-3-aminoacylmonobactamic acid

This pathway is Monobactam biosynthesis - Pseudomonas cichorii.
KEGG pathway pci00261
Class: Metabolism > Biosynthesis of other secondary metabolites

Monobactams are beta-lactam antibiotics containing a monocyclic beta-lactam nucleus, which is structurally different from penicillin and cephalosporin core structures with another fused ring. This diagram shows biosynthesis of nocardicin A, a naturally occurring monobactam, via the pentapeptide formed by condensation of L-4-hydroxyphenylglycine (L-pHPG), L-arginine and L-serine. Other naturally occurring monobactams are also shown but the biosynthetic pathway is not yet fully characterized. Sulfazecin and other 3-aminomonobactamic acid derivatives are derived from serine or threonine, and tabtoxinine-beta-lactam is a phytotoxin. Aztreonam, a synthetic monobactam originally isolated as SQ 26,180 from Chromobacterium violaceum, is the first clinically used monobactam.

Related pathways:
  Alanine, aspartate and glutamate metabolism; Glycine, serine and threonine metabolism; Lysine biosynthesis; Phenylalanine, tyrosine and tryptophan biosynthesis
